Biotin biosynthesis in Halomonas ventosae

Class: Cofactor biosynthesis. Proteins placed by automatic annotation (unreviewed entries).

Sub-pathway: 7,8-diaminononanoate from 8-amino-7-oxononanoate (SAM route)
Step 1 of 1: adenosylmethionine--8-amino-7-oxononanoate transaminase (EC 2.6.1.62). Genes: bioA (BCL64_105104, A0A2T0VNM8), bioA (DFO68_10187, A0A4R6I3J8)
  (8S)-8-amino-7-oxononanoate + S-adenosyl-L-methionine = S-adenosyl-4-methylsulfanyl-2-oxobutanoate + (7R,8S)-7,8-diammoniononanoate [RHEA:16861]

Sub-pathway: biotin from 7,8-diaminononanoate
Step 1 of 2: dethiobiotin synthase (EC 6.3.3.3). Genes: bioD (BCL64_105102, A0A2T0VNL4), bioD (DFO68_10189, A0A4R6I5K1)
  (7R,8S)-7,8-diammoniononanoate + CO2 + ATP = (4R,5S)-dethiobiotin + ADP + phosphate + 3 H(+) [RHEA:15805]
Step 2 of 2: biotin synthase (EC 2.8.1.6). Genes: bioB (BCL64_10598, A0A2T0VNM2), bioB (DFO68_10193, A0A4R6I733)
  (4R,5S)-dethiobiotin + (sulfur carrier)-SH + 2 reduced [2Fe-2S]-[ferredoxin] + 2 S-adenosyl-L-methionine = (sulfur carrier)-H + biotin + 2 5'-deoxyadenosine + 2 L-methionine + 2 oxidized [2Fe-2S]-[ferredoxin] [RHEA:22060]

Not placed at a step:
Member: malonyl-[acyl-carrier protein] O-methyltransferase (EC 2.1.1.197). Genes: bioC (BCL64_105101, A0A2T0VNM3), bioC (DFO68_10190, A0A4R6I4I5)
  malonyl-[ACP] + S-adenosyl-L-methionine = malonyl-[ACP] methyl ester + S-adenosyl-L-homocysteine [RHEA:17105]
Member: 8-amino-7-oxononanoate synthase (EC 2.3.1.47). Genes: bioF (BCL64_10599, A0A2T0VNM4), bioF (DFO68_10192, A0A4R6I543)
  6-carboxyhexanoyl-[ACP] + L-alanine + H(+) = (8S)-8-amino-7-oxononanoate + holo-[ACP] + CO2 [RHEA:42288]
